XMP biosynthesis via de novo pathway in Lachnoanaerobaculum orale

Class: Purine metabolism. Proteins placed by automatic annotation (unreviewed entries).

Sub-pathway: XMP from IMP
Step 1 of 1: IMP dehydrogenase (EC 1.1.1.205). Genes: guaB (EHW90_09120, A0A3P3Q7P1)
  IMP + NAD(+) + H2O = XMP + NADH + H(+) [RHEA:11708]
